A pathway in Pan troglodytes.

Steps of the pathway:
- (WNT1, WNT10A, WNT10B, WNT7A, WNT16, WNT6, WNT5A, WNT2B, WNT11, WNT4, WNT3A, WNT5B, WNT9B, WNT2, WNT3, WNT7B) -> (FZD1, FZD8, FZD4, FZD2, FZD7, FZD9, FZD5, FZD6, FZD3)
- (WNT1, WNT10A, WNT10B, WNT7A, WNT16, WNT6, WNT5A, WNT2B, WNT11, WNT4, WNT3A, WNT5B, WNT9B, WNT2, WNT3, WNT7B) -> (LRP5, LRP6, FZD1, FZD8, FZD4, FZD2, FZD7, FZD9, FZD5, FZD6, FZD3)
- (FZD1, FZD8, FZD4, FZD2, FZD7, FZD9, FZD5, FZD6, FZD3) -> (DVL2, DVL3, DVL1)
- (DVL2, DVL3, DVL1) -> Calcium
- (DVL2, DVL3, DVL1) -> (MAPK9, MAPK10, MAPK8)
- (DVL2, DVL3, DVL1) -> RHOA
- Calcium -> Cytoskeleton / planar cell polarity
- (MAPK9, MAPK10, MAPK8) -> Cytoskeleton / planar cell polarity
- RHOA -> Cytoskeleton / planar cell polarity
- (LRP5, LRP6, FZD1, FZD8, FZD4, FZD2, FZD7, FZD9, FZD5, FZD6, FZD3) -> (DVL2, DVL3, DVL1)
- (DVL2, DVL3, DVL1) -> CTNNB1
- CTNNB1 -> Transcription [nucleus]
- NPHP3:INVS complex -| (DVL2, DVL3, DVL1)
- NPHP3:INVS complex -| (DVL2, DVL3, DVL1) (dashed line; Proposed Inhibition)

Gene products (37): NPHP3, RHOA, CTNNB1, INVS, LRP5, LRP6, WNT1, WNT10A, WNT10B, WNT7A, WNT16, WNT6, WNT5A, WNT2B, WNT11, WNT4, WNT3A, WNT5B, WNT9B, WNT2, WNT3, WNT7B, FZD1, FZD8, FZD4, FZD2, FZD7, FZD9, FZD5, FZD6, FZD3, DVL2, DVL3, DVL1, MAPK9, MAPK10, MAPK8

Small molecules: Calcium

This is the pathway: Wnt signaling in kidney disease
Pan troglodytes pathway, WikiPathways WP4150
This pathway was inferred from Mus musculus pathway WP3857 (rev 90797)] with a 100.0% conversion rate.
Classified as: Wnt signaling, the planar cell polarity pathway; signaling pathway; kidney disease; Wnt signaling pathway; disease pathway

This pathway is modeled after Figure 5 of the article "Glomerulocystic kidney disease" (Bissler, et al. 2010). The gene product Wnt signals two different paths titled canonical and non-canonical. The non-canonical path is mediated by the membrane bound protein Disheveled (Dvl) which then controls the planar cell Polarity. The canonical path on the other hand is mediated by the cytoplasmic protein Disheveled (Dvl) and then is effected through b-catenin transcription. The complex of Nphp2 and Nphp3 seem to help facilitate the process by controlling the Wnt signaling.  Bergmann, et al. (2008) showed that Nphp3 deficiency in Xenopus resulted to planar cell polarity defects.

Proteins on this pathway have targeted assays available via the CPTAC Assay Portal.

Diagram labels: Non-canonical; Canonical; Cytoplasmic disheveled; Membrane-bound disheveled
References:
- Bergmann C et al. (2008) Loss of nephrocystin-3 function can cause embryonic lethality, Meckel-Gruber-like syndrome, situs inversus, and renal-hepatic-pancreatic dysplasia. Am J Hum Genet. PMID 18371931
- Bissler JJ et al. (2010) Glomerulocystic kidney disease. Pediatr Nephrol. PMID 20091054